Pathway: Pinene, camphor and geraniol degradation - Marinobacter adhaerens
KEGG pathway mad00907
Organism: Marinobacter adhaerens (Prokaryotes > Bacteria > other Gammaproteobacteria > Marinobacter)
Genes are placed on KEGG's reference pathway by orthology. The organism may not use every step.
Class: Metabolism > Metabolism of terpenoids and polyketides

[Reactions]
* Geranoyl-CoA => 3-(4-Methylpent-3-en-1-yl)pent-2-enedioyl-CoA. ATP + Geranoyl-CoA + HCO3- <=> ADP + Orthophosphate + 3-(4-Methylpent-3-en-1-yl)pent-2-enedioyl-CoA (R03494, EC 6.4.1.5). Catalysed by geranyl-CoA carboxylase alpha subunit: HP15_2542; geranyl-CoA carboxylase beta subunit: HP15_2538.
* 3-(4-Methylpent-3-en-1-yl)pent-2-enedioyl-CoA => 3-Hydroxy-3-(4-methylpent-3-en-1-yl)glutaryl-CoA. 3-Hydroxy-3-(4-methylpent-3-en-1-yl)glutaryl-CoA <=> 3-(4-Methylpent-3-en-1-yl)pent-2-enedioyl-CoA + H2O (R03493, EC 4.2.1.57). Catalysed by isohexenylglutaconyl-CoA hydratase: HP15_2541.
* 3-Hydroxy-3-(4-methylpent-3-en-1-yl)glutaryl-CoA => 7-Methyl-3-oxo-6-octenoyl-CoA. 3-Hydroxy-3-(4-methylpent-3-en-1-yl)glutaryl-CoA <=> 7-Methyl-3-oxo-6-octenoyl-CoA + Acetate (R08090, EC 4.1.3.4). Catalysed by hydroxymethylglutaryl-CoA lyase: HP15_4178, HP15_1001, hmgcl (HP15_2608).
* 7-Methyl-3-oxo-6-octenoyl-CoA => 5-Methylhex-4-enoyl-CoA. 7-Methyl-3-oxo-6-octenoyl-CoA + CoA <=> 5-Methylhex-4-enoyl-CoA + Acetyl-CoA (R08091, EC 2.3.1.16). Catalysed by acetyl-CoA acyltransferase: HP15_49, HP15_1513.
* (2E)-5-Methylhexa-2,4-dienoyl-CoA => 3-Hydroxy-5-methylhex-4-enoyl-CoA. (2E)-5-Methylhexa-2,4-dienoyl-CoA + H2O <=> 3-Hydroxy-5-methylhex-4-enoyl-CoA (R08093, EC 4.2.1.17). Catalysed by 3-hydroxyacyl-CoA dehydrogenase / enoyl-CoA hydratase / 3-hydroxybutyryl-CoA epimerase: fadJ (HP15_1232); 3-hydroxyacyl-CoA dehydrogenase / enoyl-CoA hydratase / 3-hydroxybutyryl-CoA epimerase / enoyl-CoA isomerase: HP15_1512.
* 3-Hydroxy-5-methylhex-4-enoyl-CoA => 5-Methyl-3-oxo-4-hexenoyl-CoA. 3-Hydroxy-5-methylhex-4-enoyl-CoA + NAD+ <=> 5-Methyl-3-oxo-4-hexenoyl-CoA + NADH + H+ (R08094, EC 1.1.1.35). Catalysed by 3-hydroxyacyl-CoA dehydrogenase / enoyl-CoA hydratase / 3-hydroxybutyryl-CoA epimerase: fadJ; 3-hydroxyacyl-CoA dehydrogenase / enoyl-CoA hydratase / 3-hydroxybutyryl-CoA epimerase / enoyl-CoA isomerase: HP15_1512.
* 5-Methyl-3-oxo-4-hexenoyl-CoA => 3-Methylcrotonyl-CoA. 5-Methyl-3-oxo-4-hexenoyl-CoA + CoA <=> 3-Methylcrotonyl-CoA + Acetyl-CoA (R08095, EC 2.3.1.16). Catalysed by acetyl-CoA acyltransferase: HP15_49, HP15_1513.
* cis-2-Methyl-5-isopropylhexa-2,5-dienoyl-CoA => 3-Hydroxy-2,6-dimethyl-5-methylene-heptanoyl-CoA. cis-2-Methyl-5-isopropylhexa-2,5-dienoyl-CoA + H2O <=> 3-Hydroxy-2,6-dimethyl-5-methylene-heptanoyl-CoA (R06411, EC 4.2.1.17). Catalysed by 3-hydroxyacyl-CoA dehydrogenase / enoyl-CoA hydratase / 3-hydroxybutyryl-CoA epimerase: fadJ; 3-hydroxyacyl-CoA dehydrogenase / enoyl-CoA hydratase / 3-hydroxybutyryl-CoA epimerase / enoyl-CoA isomerase: HP15_1512.
* trans-2-Methyl-5-isopropylhexa-2,5-dienoyl-CoA => 3-Hydroxy-2,6-dimethyl-5-methylene-heptanoyl-CoA. trans-2-Methyl-5-isopropylhexa-2,5-dienoyl-CoA + H2O <=> 3-Hydroxy-2,6-dimethyl-5-methylene-heptanoyl-CoA (R06412, EC 4.2.1.17). Catalysed by 3-hydroxyacyl-CoA dehydrogenase / enoyl-CoA hydratase / 3-hydroxybutyryl-CoA epimerase: fadJ; 3-hydroxyacyl-CoA dehydrogenase / enoyl-CoA hydratase / 3-hydroxybutyryl-CoA epimerase / enoyl-CoA isomerase: HP15_1512.
* Links (R)-(+)-Citronellal and Citronellate. (R)-(+)-Citronellal + NAD+ + H2O <=> Citronellate + NADH + H+ (R08087, EC 1.2.1.-). Catalysed by citronellol/citronellal dehydrogenase: HP15_2537; citronellol/citronellal dehydrogenase: HP15_2543.
* Citronellate => Citronellyl-CoA. Citronellate + CoA + ATP <=> Citronellyl-CoA + AMP + Diphosphate (R08088, EC 6.2.1.-). Catalysed by citronellyl-CoA synthetase: slc27A2 (HP15_2544).
* Citronellyl-CoA => Geranoyl-CoA. Citronellyl-CoA + Acceptor <=> Geranoyl-CoA + Reduced acceptor (R08089, EC 1.3.99.-). Catalysed by citronellyl-CoA dehydrogenase: HP15_2539.
* Links (S)-(-)-Citronellal and Citronellate. (S)-(-)-Citronellal + NAD+ + H2O <=> Citronellate + NADH + H+ (R08096, EC 1.2.1.-). Catalysed by citronellol/citronellal dehydrogenase: HP15_2537; citronellol/citronellal dehydrogenase: HP15_2543.
* Links beta-Citronellol and (R)-(+)-Citronellal. beta-Citronellol + NAD+ <=> (R)-(+)-Citronellal + NADH + H+ (R10125, EC 1.1.1.-). Catalysed by citronellol/citronellal dehydrogenase: HP15_2537; citronellol/citronellal dehydrogenase: HP15_2543.
* Links (-)-Citronellol and (S)-(-)-Citronellal. (-)-Citronellol + NAD+ <=> (S)-(-)-Citronellal + NADH + H+ (R10126, EC 1.1.1.-). Catalysed by citronellol/citronellal dehydrogenase: HP15_2537; citronellol/citronellal dehydrogenase: HP15_2543.
